Organism: Falsigemmobacter faecalis. Proteins placed by automatic annotation (unreviewed entries).

Sub-pathway: alpha-ribazole from 5,6-dimethylbenzimidazole
Step 1 of 2: nicotinate-nucleotide--dimethylbenzimidazole phosphoribosyltransferase (EC 2.4.2.21). Genes: cobT (EG244_09160, A0A3P3DLS8)
  5,6-dimethylbenzimidazole + nicotinate beta-D-ribonucleotide = alpha-ribazole 5'-phosphate + nicotinate + H(+) [RHEA:11196]

Pathway: alpha-ribazole biosynthesis (nucleoside biosynthesis) in Falsigemmobacter faecalis.
